One carbon pool by folate - Limosilactobacillus pontis
KEGG pathway lpon00670
Organism: Limosilactobacillus pontis (Prokaryotes > Bacteria > Bacilli > Limosilactobacillus)
Genes are placed on KEGG's reference pathway by orthology. The organism may not use every step.
Class: Metabolism > Metabolism of cofactors and vitamins

C1-unit interconversion, prokaryotes (module M00140, partly present)
1) Tetrahydrofolate <=> 5,10-Methylenetetrahydrofolate. Reaction R00945. No gene is listed for this step.
2) 5,10-Methylenetetrahydrofolate <=> 5,10-Methenyltetrahydrofolate. 5,10-Methylenetetrahydrofolate + NADP+ <=> 5,10-Methenyltetrahydrofolate + NADPH (R01220, EC 1.5.1.5). Catalysed by methylenetetrahydrofolate dehydrogenase (NADP+) / methenyltetrahydrofolate cyclohydrolase: LP475_05520.
3) 5,10-Methenyltetrahydrofolate <=> 10-Formyltetrahydrofolate. 5,10-Methenyltetrahydrofolate + H2O <=> 10-Formyltetrahydrofolate + H+ (R01655, EC 3.5.4.9). Catalysed by methylenetetrahydrofolate dehydrogenase (NADP+) / methenyltetrahydrofolate cyclohydrolase: LP475_05520.
4) 10-Formyltetrahydrofolate <=> Tetrahydrofolate. Tetrahydrofolate + Formate + ATP <=> ADP + Orthophosphate + 10-Formyltetrahydrofolate (R00943, EC 6.3.4.3). Catalysed by formate--tetrahydrofolate ligase: LP475_00585.

Further reactions
- L-Methionine => S-Adenosyl-L-methionine. Orthophosphate + Diphosphate + S-Adenosyl-L-methionine <=> ATP + L-Methionine + H2O (R00177, EC 2.5.1.6). Catalysed by S-adenosylmethionine synthetase: LP475_05945.
- 5,10-Methylenetetrahydrofolate <=> Dihydrofolate. dUMP + 5,10-Methylenetetrahydrofolate <=> Dihydrofolate + dTMP (R02101, EC 2.1.1.45). Catalysed by thymidylate synthase: LP475_03890.
- Dihydrofolate <=> Tetrahydrofolate. Tetrahydrofolate + NAD+ <=> Dihydrofolate + NADH + H+ (R00936, EC 1.5.1.3). Catalysed by dihydrofolate reductase: LP475_03895.
- Dihydrofolate <=> Tetrahydrofolate. Tetrahydrofolate + NADP+ <=> Dihydrofolate + NADPH + H+ (R00939, EC 1.5.1.3). Catalysed by dihydrofolate reductase: LP475_03895.
- Folinic acid => 5,10-Methenyltetrahydrofolate. ATP + Folinic acid + H+ <=> ADP + Orthophosphate + 5,10-Methenyltetrahydrofolate (R02301, EC 6.3.3.2). Catalysed by 5-formyltetrahydrofolate cyclo-ligase: LP475_05645.
- 5,10-Methenyltetrahydrofolate => Tetrahydrofolate. 5'-Phosphoribosylglycinamide + 5,10-Methenyltetrahydrofolate + H2O <=> 5'-Phosphoribosyl-N-formylglycinamide + Tetrahydrofolate (R04326, EC 2.1.2.2). Catalysed by phosphoribosylglycinamide formyltransferase 1: purN (LP475_00650).
- 10-Formyltetrahydrofolate <=> Tetrahydrofolate. 10-Formyltetrahydrofolate + 5'-Phosphoribosylglycinamide <=> Tetrahydrofolate + 5'-Phosphoribosyl-N-formylglycinamide (R04325, EC 2.1.2.2). Catalysed by phosphoribosylglycinamide formyltransferase 1: purN.
- 10-Formyltetrahydrofolate <=> Tetrahydrofolate. 10-Formyltetrahydrofolate + 1-(5'-Phosphoribosyl)-5-amino-4-imidazolecarboxamide <=> Tetrahydrofolate + 1-(5'-Phosphoribosyl)-5-formamido-4-imidazolecarboxamide (R04560, EC 2.1.2.3). Catalysed by phosphoribosylaminoimidazolecarboxamide formyltransferase / IMP cyclohydrolase: purH (LP475_00655).
- Folate => Tetrahydrofolate. Tetrahydrofolate + 2 NAD+ <=> Folate + 2 NADH + 2 H+ (R00937, EC 1.5.1.3). Catalysed by dihydrofolate reductase: LP475_03895.
- Folate => Tetrahydrofolate. Tetrahydrofolate + 2 NADP+ <=> Folate + 2 NADPH + 2 H+ (R00940, EC 1.5.1.3). Catalysed by dihydrofolate reductase: LP475_03895.
- Folate <=> Dihydrofolate. Dihydrofolate + NAD+ <=> Folate + NADH + H+ (R02235, EC 1.5.1.3). Catalysed by dihydrofolate reductase: LP475_03895.
- Folate <=> Dihydrofolate. Dihydrofolate + NADP+ <=> Folate + NADPH + H+ (R02236, EC 1.5.1.3). Catalysed by dihydrofolate reductase: LP475_03895.

Other genes on the map
- lpdA (LP475_03320): dihydrolipoyl dehydrogenase [K00382; EC 1.8.1.4]
- LP475_05295: hypothetical protein [K02437]
